# Photosynthesis > photophosphorylation > photosystem II > assembly > HCF244-OHP assembly factor complex > component OHP1

Organism: Cenchrus purpureus
Source: MapMan bin assignment (PLAZA 5.0)

Genes assigned to this bin (2):
- GWHGAORA056644
- GWHGAORA016597

Identifier: 1.1.1.3.7.2
Parent bin: Photosynthesis > photophosphorylation > photosystem II > assembly > HCF244-OHP assembly factor complex
